Organism: Reinekea forsetii. Proteins placed by automatic annotation (unreviewed entries).

Sub-pathway: D-glyceraldehyde 3-phosphate and glycerone phosphate from D-glucose
Step 2 of 4: glucose-6-phosphate isomerase (EC 5.3.1.9). Genes: pgi (REIFOR_02606, A0A2K8KSL9)
  alpha-D-glucose 6-phosphate = beta-D-fructose 6-phosphate [RHEA:11816]
Step 3 of 4: 6-phosphofructokinase (EC 2.7.1.11). Genes: pfkA (REIFOR_00829, A0A2K8KMC6)
  beta-D-fructose 6-phosphate + ATP = beta-D-fructose 1,6-bisphosphate + ADP + H(+) [RHEA:16109]
Step 4 of 4: fructose-bisphosphate aldolase (EC 4.1.2.13). Genes: REIFOR_03212 (A0A2K8KUA6)
  beta-D-fructose 1,6-bisphosphate = D-glyceraldehyde 3-phosphate + dihydroxyacetone phosphate [RHEA:14729]

Sub-pathway: D-glyceraldehyde 3-phosphate from glycerone phosphate
Step 1 of 1: triose-phosphate isomerase (EC 5.3.1.1). Genes: tpiA (REIFOR_00476, A0A2K8KL26)
  D-glyceraldehyde 3-phosphate = dihydroxyacetone phosphate [RHEA:18585]

Sub-pathway: pyruvate from D-glyceraldehyde 3-phosphate
Step 2 of 5: phosphoglycerate kinase (EC 2.7.2.3). Genes: pgk (REIFOR_03213, A0A2K8KWQ2)
  (2R)-3-phosphoglycerate + ATP = (2R)-3-phospho-glyceroyl phosphate + ADP [RHEA:14801]
Step 3 of 5: phosphoglycerate mutase (2,3-diphosphoglycerate-dependent) (EC 5.4.2.11); phosphoglycerate mutase (2,3-diphosphoglycerate-independent) (EC 5.4.2.12). Genes: gpmI (REIFOR_00889, A0A2K8KMI8)
  (2R)-2-phosphoglycerate = (2R)-3-phosphoglycerate [RHEA:15901]
Step 4 of 5: phosphopyruvate hydratase (EC 4.2.1.11). Genes: eno (REIFOR_00955, A0A2K8KN66)
  (2R)-2-phosphoglycerate = phosphoenolpyruvate + H2O [RHEA:10164]
Step 5 of 5: pyruvate kinase (EC 2.7.1.40). Genes: REIFOR_02282 (A0A2K8KRS4), REIFOR_02102 (A0A2K8KX74)
  pyruvate + ATP = phosphoenolpyruvate + ADP + H(+) [RHEA:18157]

Pathway: glycolysis (carbohydrate degradation) in Reinekea forsetii.
